Glycine cleavage in Chitinophaga agri H33E-04

Genome GCF_010093065.1 (Bacteroidota); 5 of 5 orthologous groups present.

- GcvP1, Glycine cleavage system protein P (pyridoxal-binding), N-terminal domain (COG0403; EC 1.4.4.2): GWR21_RS25175 (WP_162334448.1, 956 aa)
- GcvP2, Glycine cleavage system protein P (pyridoxal-binding), C-terminal domain (COG1003; EC 1.4.4.2): GWR21_RS25175 (WP_162334448.1, 956 aa)
- GcvT, Glycine cleavage system protein T (aminomethyltransferase) (COG0404; EC 2.1.2.10): GWR21_RS18660 (WP_162333208.1, 362 aa)
- GcvH, Glycine cleavage system protein H (lipoate-binding) (COG0509): GWR21_RS17850 (WP_162333062.1, 126 aa)
- Lpd, Dihydrolipoyl dehydrogenase (COG1249; EC 1.8.1.4): GWR21_RS00295 (WP_162329789.1, 460 aa), GWR21_RS11075 (WP_162331809.1, 468 aa)
